L-lysine biosynthesis via AAA pathway in Sagittula marina

Class: Amino-acid biosynthesis. Proteins placed by automatic annotation (unreviewed entries).

Sub-pathway: L-lysine from L-alpha-aminoadipate (fungal route)
Step 3 of 3: saccharopine dehydrogenase (NAD(+), L-lysine-forming) (EC 1.5.1.7). Genes: GGQ68_003229 (A0A7W6GTA5)
  L-saccharopine + NAD(+) + H2O = L-lysine + 2-oxoglutarate + NADH + H(+) [RHEA:12440]
